Organism: Ventosimonas gracilis. Proteins placed by automatic annotation (unreviewed entries).

Sub-pathway: CoA from (R)-pantothenate
Step 1 of 5: pantothenate kinase (EC 2.7.1.33). Genes: coaX (AXE65_12480, A0A139SVR6)
  (R)-pantothenate + ATP = (R)-4'-phosphopantothenate + ADP + H(+) [RHEA:16373]
Step 3 of 5: phosphopantothenoylcysteine decarboxylase (EC 4.1.1.36); phosphopantothenate--cysteine ligase (CTP) (EC 6.3.2.5). Genes: coaBC (AXE65_11520, A0A139SWA4)
  N-[(R)-4-phosphopantothenoyl]-L-cysteine + H(+) = (R)-4'-phosphopantetheine + CO2 [RHEA:16793]
  (R)-4'-phosphopantothenate + L-cysteine + CTP = N-[(R)-4-phosphopantothenoyl]-L-cysteine + CMP + diphosphate + H(+) [RHEA:19397]
Step 4 of 5: pantetheine-phosphate adenylyltransferase (EC 2.7.7.3). Genes: coaD (AXE65_01640, A0A139SVF1)
  (R)-4'-phosphopantetheine + ATP + H(+) = 3'-dephospho-CoA + diphosphate [RHEA:19801]
Step 5 of 5: dephospho-CoA kinase (EC 2.7.1.24). Genes: coaE (AXE65_03580, A0A139SS35)
  3'-dephospho-CoA + ATP = ADP + CoA + H(+) [RHEA:18245]

Pathway: coenzyme A biosynthesis (cofactor biosynthesis) in Ventosimonas gracilis.
